A KEGG organism pathway
Organism: Anneissia japonica (feather star) (Eukaryotes > Animals > other Deuterostomes > Echinoderms)
Genes are placed on KEGG's reference pathway by orthology. The organism may not use every step.

[Reaction sequence 1]
(1) Palmitoyl-CoA => trans-Hexadec-2-enoyl-CoA. Palmitoyl-CoA + FAD <=> trans-Hexadec-2-enoyl-CoA + FADH2 (R01279, EC 1.3.3.6, 1.3.8.7, 1.3.8.8, 1.3.8.9). Catalysed by acyl-CoA oxidase: 117119998, 117121920, 117107837; acyl-CoA dehydrogenase: 117115223, 117115226; long-chain-acyl-CoA dehydrogenase: 117102027, 117102051; very long chain acyl-CoA dehydrogenase: 117106771.
(2) trans-Hexadec-2-enoyl-CoA <=> (S)-3-Hydroxyhexadecanoyl-CoA. (S)-3-Hydroxyhexadecanoyl-CoA <=> trans-Hexadec-2-enoyl-CoA + H2O (R04738, EC 4.2.1.17). Catalysed by enoyl-CoA hydratase: 117104775; enoyl-CoA hydratase / 3-hydroxyacyl-CoA dehydrogenase / 3,2-trans-enoyl-CoA isomerase: 117109929; enoyl-CoA hydratase / long-chain 3-hydroxyacyl-CoA dehydrogenase: 117104139.
(3) (S)-3-Hydroxyhexadecanoyl-CoA <=> 3-Oxopalmitoyl-CoA. (S)-3-Hydroxyhexadecanoyl-CoA + NAD+ <=> 3-Oxopalmitoyl-CoA + NADH + H+ (R04737, EC 1.1.1.211, 1.1.1.35). Catalysed by 3-hydroxyacyl-CoA dehydrogenase: 117109926; enoyl-CoA hydratase / 3-hydroxyacyl-CoA dehydrogenase / 3,2-trans-enoyl-CoA isomerase: 117109929; enoyl-CoA hydratase / long-chain 3-hydroxyacyl-CoA dehydrogenase: 117104139.
(4) 3-Oxopalmitoyl-CoA <=> Tetradecanoyl-CoA + Acetyl-CoA. Tetradecanoyl-CoA + Acetyl-CoA <=> CoA + 3-Oxopalmitoyl-CoA (R03991, EC 2.3.1.16). Catalysed by acetyl-CoA acyltransferase 2: 117100538; acetyl-CoA acyltransferase: 117104140; acetyl-CoA acyltransferase 1: 117119792.
(5) Tetradecanoyl-CoA => trans-Tetradec-2-enoyl-CoA. Tetradecanoyl-CoA + FAD <=> trans-Tetradec-2-enoyl-CoA + FADH2 (R03990, EC 1.3.3.6, 1.3.8.7, 1.3.8.8, 1.3.8.9). Catalysed by acyl-CoA oxidase: 117119998, 117121920, 117107837; acyl-CoA dehydrogenase: 117115223, 117115226; long-chain-acyl-CoA dehydrogenase: 117102027, 117102051; very long chain acyl-CoA dehydrogenase: 117106771.
(6) trans-Tetradec-2-enoyl-CoA <=> (S)-3-Hydroxytetradecanoyl-CoA. (S)-3-Hydroxytetradecanoyl-CoA <=> trans-Tetradec-2-enoyl-CoA + H2O (R04740, EC 4.2.1.17). Catalysed by enoyl-CoA hydratase: 117104775; enoyl-CoA hydratase / 3-hydroxyacyl-CoA dehydrogenase / 3,2-trans-enoyl-CoA isomerase: 117109929; enoyl-CoA hydratase / long-chain 3-hydroxyacyl-CoA dehydrogenase: 117104139.
(7) (S)-3-Hydroxytetradecanoyl-CoA <=> 3-Oxotetradecanoyl-CoA. (S)-3-Hydroxytetradecanoyl-CoA + NAD+ <=> 3-Oxotetradecanoyl-CoA + NADH (R04739, EC 1.1.1.211, 1.1.1.35). Catalysed by 3-hydroxyacyl-CoA dehydrogenase: 117109926; enoyl-CoA hydratase / 3-hydroxyacyl-CoA dehydrogenase / 3,2-trans-enoyl-CoA isomerase: 117109929; enoyl-CoA hydratase / long-chain 3-hydroxyacyl-CoA dehydrogenase: 117104139.
(8) 3-Oxotetradecanoyl-CoA <=> Lauroyl-CoA + Acetyl-CoA. Lauroyl-CoA + Acetyl-CoA <=> CoA + 3-Oxotetradecanoyl-CoA (R03858, EC 2.3.1.16). Catalysed by acetyl-CoA acyltransferase 2: 117100538; acetyl-CoA acyltransferase: 117104140; acetyl-CoA acyltransferase 1: 117119792.
(9) Lauroyl-CoA => 2-trans-Dodecenoyl-CoA. Lauroyl-CoA + FAD <=> 2-trans-Dodecenoyl-CoA + FADH2 (R03857, EC 1.3.3.6, 1.3.8.7, 1.3.8.8). Catalysed by acyl-CoA oxidase: 117119998, 117121920, 117107837; acyl-CoA dehydrogenase: 117115223, 117115226; long-chain-acyl-CoA dehydrogenase: 117102027, 117102051.
(10) 2-trans-Dodecenoyl-CoA <=> (S)-3-Hydroxydodecanoyl-CoA. (S)-3-Hydroxydodecanoyl-CoA <=> 2-trans-Dodecenoyl-CoA + H2O (R04170, EC 4.2.1.17). Catalysed by enoyl-CoA hydratase: 117104775; enoyl-CoA hydratase / 3-hydroxyacyl-CoA dehydrogenase / 3,2-trans-enoyl-CoA isomerase: 117109929; enoyl-CoA hydratase / long-chain 3-hydroxyacyl-CoA dehydrogenase: 117104139.
(11) (S)-3-Hydroxydodecanoyl-CoA <=> 3-Oxododecanoyl-CoA. (S)-3-Hydroxydodecanoyl-CoA + NAD+ <=> 3-Oxododecanoyl-CoA + NADH + H+ (R04741, EC 1.1.1.211, 1.1.1.35). Catalysed by 3-hydroxyacyl-CoA dehydrogenase: 117109926; enoyl-CoA hydratase / 3-hydroxyacyl-CoA dehydrogenase / 3,2-trans-enoyl-CoA isomerase: 117109929; enoyl-CoA hydratase / long-chain 3-hydroxyacyl-CoA dehydrogenase: 117104139.
(12) 3-Oxododecanoyl-CoA <=> Decanoyl-CoA + Acetyl-CoA. Decanoyl-CoA + Acetyl-CoA <=> CoA + 3-Oxododecanoyl-CoA (R04742, EC 2.3.1.16). Catalysed by acetyl-CoA acyltransferase 2: 117100538; acetyl-CoA acyltransferase: 117104140; acetyl-CoA acyltransferase 1: 117119792.
(13) Decanoyl-CoA => trans-Dec-2-enoyl-CoA. Decanoyl-CoA + FAD <=> trans-Dec-2-enoyl-CoA + FADH2 (R04754, EC 1.3.3.6, 1.3.8.7, 1.3.8.8). Catalysed by acyl-CoA oxidase: 117119998, 117121920, 117107837; acyl-CoA dehydrogenase: 117115223, 117115226; long-chain-acyl-CoA dehydrogenase: 117102027, 117102051.
(14) trans-Dec-2-enoyl-CoA <=> (S)-Hydroxydecanoyl-CoA. (S)-Hydroxydecanoyl-CoA <=> trans-Dec-2-enoyl-CoA + H2O (R04744, EC 4.2.1.17). Catalysed by enoyl-CoA hydratase: 117104775; enoyl-CoA hydratase / 3-hydroxyacyl-CoA dehydrogenase / 3,2-trans-enoyl-CoA isomerase: 117109929; enoyl-CoA hydratase / long-chain 3-hydroxyacyl-CoA dehydrogenase: 117104139.
(15) (S)-Hydroxydecanoyl-CoA <=> 3-Oxodecanoyl-CoA. (S)-Hydroxydecanoyl-CoA + NAD+ <=> 3-Oxodecanoyl-CoA + NADH + H+ (R04743, EC 1.1.1.211, 1.1.1.35). Catalysed by 3-hydroxyacyl-CoA dehydrogenase: 117109926; enoyl-CoA hydratase / 3-hydroxyacyl-CoA dehydrogenase / 3,2-trans-enoyl-CoA isomerase: 117109929; enoyl-CoA hydratase / long-chain 3-hydroxyacyl-CoA dehydrogenase: 117104139.
(16) 3-Oxodecanoyl-CoA <=> Octanoyl-CoA + Acetyl-CoA. Octanoyl-CoA + Acetyl-CoA <=> CoA + 3-Oxodecanoyl-CoA (R03778, EC 2.3.1.16). Catalysed by acetyl-CoA acyltransferase 2: 117100538; acetyl-CoA acyltransferase: 117104140; acetyl-CoA acyltransferase 1: 117119792.
(17) Octanoyl-CoA => trans-Oct-2-enoyl-CoA. Octanoyl-CoA + FAD <=> trans-Oct-2-enoyl-CoA + FADH2 (R03777, EC 1.3.3.6, 1.3.8.7, 1.3.8.8). Catalysed by acyl-CoA oxidase: 117119998, 117121920, 117107837; acyl-CoA dehydrogenase: 117115223, 117115226; long-chain-acyl-CoA dehydrogenase: 117102027, 117102051.
(18) trans-Oct-2-enoyl-CoA <=> (S)-3-Hydroxyoctanoyl-CoA. (S)-3-Hydroxyoctanoyl-CoA <=> trans-Oct-2-enoyl-CoA + H2O (R04746, EC 4.2.1.17). Catalysed by enoyl-CoA hydratase: 117104775; enoyl-CoA hydratase / 3-hydroxyacyl-CoA dehydrogenase / 3,2-trans-enoyl-CoA isomerase: 117109929; enoyl-CoA hydratase / long-chain 3-hydroxyacyl-CoA dehydrogenase: 117104139.
(19) (S)-3-Hydroxyoctanoyl-CoA <=> 3-Oxooctanoyl-CoA. (S)-3-Hydroxyoctanoyl-CoA + NAD+ <=> 3-Oxooctanoyl-CoA + NADH + H+ (R04745, EC 1.1.1.211, 1.1.1.35). Catalysed by 3-hydroxyacyl-CoA dehydrogenase: 117109926; enoyl-CoA hydratase / 3-hydroxyacyl-CoA dehydrogenase / 3,2-trans-enoyl-CoA isomerase: 117109929; enoyl-CoA hydratase / long-chain 3-hydroxyacyl-CoA dehydrogenase: 117104139.
(20) 3-Oxooctanoyl-CoA <=> Hexanoyl-CoA + Acetyl-CoA. Hexanoyl-CoA + Acetyl-CoA <=> CoA + 3-Oxooctanoyl-CoA (R04747, EC 2.3.1.16). Catalysed by acetyl-CoA acyltransferase 2: 117100538; acetyl-CoA acyltransferase: 117104140; acetyl-CoA acyltransferase 1: 117119792.
(21) Hexanoyl-CoA => trans-Hex-2-enoyl-CoA. Hexanoyl-CoA + FAD <=> trans-Hex-2-enoyl-CoA + FADH2 (R04751, EC 1.3.3.6, 1.3.8.1, 1.3.8.5, 1.3.8.7, 1.3.8.8). Catalysed by acyl-CoA oxidase: 117119998, 117121920, 117107837; butyryl-CoA dehydrogenase: 117118437; acyl-CoA dehydrogenase: 117115223, 117115226; long-chain-acyl-CoA dehydrogenase: 117102027, 117102051; short-chain 2-methylacyl-CoA dehydrogenase: 117110979.
(22) trans-Hex-2-enoyl-CoA <=> (S)-Hydroxyhexanoyl-CoA. (S)-Hydroxyhexanoyl-CoA <=> trans-Hex-2-enoyl-CoA + H2O (R04749, EC 4.2.1.17). Catalysed by enoyl-CoA hydratase: 117104775; enoyl-CoA hydratase / 3-hydroxyacyl-CoA dehydrogenase / 3,2-trans-enoyl-CoA isomerase: 117109929; enoyl-CoA hydratase / long-chain 3-hydroxyacyl-CoA dehydrogenase: 117104139.
(23) (S)-Hydroxyhexanoyl-CoA <=> 3-Oxohexanoyl-CoA. (S)-Hydroxyhexanoyl-CoA + NAD+ <=> 3-Oxohexanoyl-CoA + NADH + H+ (R04748, EC 1.1.1.211, 1.1.1.35). Catalysed by 3-hydroxyacyl-CoA dehydrogenase: 117109926; enoyl-CoA hydratase / 3-hydroxyacyl-CoA dehydrogenase / 3,2-trans-enoyl-CoA isomerase: 117109929; enoyl-CoA hydratase / long-chain 3-hydroxyacyl-CoA dehydrogenase: 117104139.
(24) 3-Oxohexanoyl-CoA <=> Butanoyl-CoA + Acetyl-CoA. Acetyl-CoA + Butanoyl-CoA <=> CoA + 3-Oxohexanoyl-CoA (R01177, EC 2.3.1.16, 2.3.1.9). Catalysed by acetyl-CoA C-acetyltransferase: 117113588, 117105546; acetyl-CoA acyltransferase 2: 117100538; acetyl-CoA acyltransferase: 117104140; acetyl-CoA acyltransferase 1: 117119792.
(25) Butanoyl-CoA => Crotonoyl-CoA. Butanoyl-CoA + FAD <=> FADH2 + Crotonoyl-CoA (R01175, EC 1.3.3.6, 1.3.8.1, 1.3.8.7). Catalysed by acyl-CoA oxidase: 117119998, 117121920, 117107837; butyryl-CoA dehydrogenase: 117118437; acyl-CoA dehydrogenase: 117115223, 117115226; short-chain 2-methylacyl-CoA dehydrogenase: 117110979.
(26) Crotonoyl-CoA <=> (S)-3-Hydroxybutanoyl-CoA. (S)-3-Hydroxybutanoyl-CoA <=> Crotonoyl-CoA + H2O (R03026, EC 4.2.1.17). Catalysed by enoyl-CoA hydratase: 117104775; enoyl-CoA hydratase / 3-hydroxyacyl-CoA dehydrogenase / 3,2-trans-enoyl-CoA isomerase: 117109929; enoyl-CoA hydratase / long-chain 3-hydroxyacyl-CoA dehydrogenase: 117104139.
(27) (S)-3-Hydroxybutanoyl-CoA <=> Acetoacetyl-CoA. (S)-3-Hydroxybutanoyl-CoA + NAD+ <=> Acetoacetyl-CoA + NADH + H+ (R01975, EC 1.1.1.35). Catalysed by 3-hydroxyacyl-CoA dehydrogenase: 117109926; enoyl-CoA hydratase / 3-hydroxyacyl-CoA dehydrogenase / 3,2-trans-enoyl-CoA isomerase: 117109929.
(28) Acetoacetyl-CoA <=> Acetyl-CoA. 2 Acetyl-CoA <=> CoA + Acetoacetyl-CoA (R00238, EC 2.3.1.16, 2.3.1.9). Catalysed by acetyl-CoA C-acetyltransferase: 117113588, 117105546; acetyl-CoA acyltransferase 2: 117100538; acetyl-CoA acyltransferase: 117104140; acetyl-CoA acyltransferase 1: 117119792.

[Further reactions]
Hexadecanoic acid <=> Palmitoyl-CoA. ATP + Hexadecanoic acid + CoA <=> AMP + Palmitoyl-CoA + Diphosphate (R01280, EC 6.2.1.3). Catalysed by long-chain-fatty-acid---CoA ligase: 117101121, 117121835, 117108760, 117110530; long-chain-fatty-acid---CoA ligase: 117108978.
L-Palmitoylcarnitine => Palmitoyl-CoA. Palmitoyl-CoA + L-Carnitine <=> CoA + L-Palmitoylcarnitine (R01923, EC 2.3.1.21). Catalysed by carnitine O-palmitoyltransferase 1, liver isoform: 117105006, 117122658; carnitine O-palmitoyltransferase 2: 117107835.
Glutaryl-CoA => Crotonoyl-CoA. Glutaryl-CoA + FAD <=> FADH2 + Crotonoyl-CoA + CO2 (R02487, EC 1.3.8.6). Catalysed by glutaryl-CoA dehydrogenase: 117116382.
cis,cis-3,6-Dodecadienoyl-CoA <=> trans,cis-Lauro-2,6-dienoyl-CoA (R04756, EC 5.3.3.8). Catalysed by enoyl-CoA hydratase / 3-hydroxyacyl-CoA dehydrogenase / 3,2-trans-enoyl-CoA isomerase: 117109929; Delta3-Delta2-enoyl-CoA isomerase: 117109696, 117109697; Delta3-Delta2-enoyl-CoA isomerase: 117106905.
Primary alcohol <=> Aldehyde. Primary alcohol + NAD+ <=> Aldehyde + NADH + H+ (R00623, EC 1.1.1.1). Catalysed by S-(hydroxymethyl)glutathione dehydrogenase / alcohol dehydrogenase: 117109933.
Aldehyde <=> Fatty acid. Aldehyde + NAD+ + H2O <=> Fatty acid + NADH + H+ (R00631, EC 1.2.1.3). Catalysed by aldehyde dehydrogenase (NAD+): 117114865, 117104482, 117104499, 117104995, 117105234; aldehyde dehydrogenase family 9 member A1: 117106271; aldehyde dehydrogenase family 7 member A1: 117115302.
Fatty acid => omega-Hydroxy fatty acid. Fatty acid + Oxygen + [Reduced NADPH---hemoprotein reductase] <=> omega-Hydroxy fatty acid + [Oxidized NADPH---hemoprotein reductase] + H2O (R01348, EC 1.14.14.80). Catalysed by long-chain fatty acid omega-monooxygenase: 117111688, 117111833, 117111834.

This pathway is Fatty acid degradation - Anneissia japonica (feather star).
KEGG pathway ajc00071
Class: Metabolism > Lipid metabolism

[Modules complete in this genome]
beta-Oxidation, acyl-CoA synthesis (M00086)
beta-Oxidation (M00087)
